Receptor: Pag.B04G001191.1.v3.1
Organism: Populus alba x Populus glandulosa

Ligands in cell-cell communication lists:
- Pag.B15G001234.5.v3.1: listed by PlantPhoneDB; from orthologs